L-serine biosynthesis in Phytopseudomonas flavescens

Class: Amino-acid biosynthesis. Proteins placed by automatic annotation (unreviewed entries).

Sub-pathway: L-serine from 3-phospho-D-glycerate
Step 1 of 3: phosphoglycerate dehydrogenase (EC 1.1.1.95); 2-oxoglutarate reductase (EC 1.1.1.399). Genes: FHR27_004418 (A0A7Y9XQY6)
  (2R)-3-phosphoglycerate + NAD(+) = 3-phosphooxypyruvate + NADH + H(+) [RHEA:12641]
  (R)-2-hydroxyglutarate + NAD(+) = 2-oxoglutarate + NADH + H(+) [RHEA:49612]
Step 2 of 3: phosphoserine transaminase (EC 2.6.1.52). Genes: serC (FHR27_001841, A0A7Y9XMY8)
  O-phospho-L-serine + 2-oxoglutarate = 3-phosphooxypyruvate + L-glutamate [RHEA:14329]
  4-(phosphooxy)-L-threonine + 2-oxoglutarate = (R)-3-hydroxy-2-oxo-4-phosphooxybutanoate + L-glutamate [RHEA:16573]
Step 3 of 3: phosphoserine phosphatase (EC 3.1.3.3). Genes: FHR27_003761 (A0A7Y9XRJ9)
  O-phospho-L-serine + H2O = L-serine + phosphate [RHEA:21208]
  O-phospho-D-serine + H2O = D-serine + phosphate [RHEA:24873]
